A KEGG organism pathway
Organism: Thermococcus profundus (Prokaryotes > Archaea > Methanobacteriota > Thermococcus)
Derived from the reference map by orthology, which does not show that the pathway is active here.

[Reaction sequence 1]
(1) GTP => (8S)-3',8-Cyclo-7,8-dihydroguanosine 5'-triphosphate. GTP + S-Adenosyl-L-methionine + Reduced acceptor <=> (8S)-3',8-Cyclo-7,8-dihydroguanosine 5'-triphosphate + 5'-Deoxyadenosine + L-Methionine + Acceptor (R09394, EC 4.1.99.22). Catalysed by GTP 3',8-cyclase: A3L09_02145.
(2) (8S)-3',8-Cyclo-7,8-dihydroguanosine 5'-triphosphate => Precursor Z. (8S)-3',8-Cyclo-7,8-dihydroguanosine 5'-triphosphate + H2O <=> Precursor Z + Diphosphate (R11372, EC 4.6.1.17). Catalysed by cyclic pyranopterin monophosphate synthase: A3L09_07015.
(3) Precursor Z => Molybdopterin. Precursor Z + 2 Thiocarboxy-[sulfur-carrier protein] <=> Molybdopterin + 2 Sulfur-carrier protein (R09395, EC 2.8.1.12). Catalysed by molybdopterin synthase catalytic subunit: A3L09_01000.
(4) Molybdopterin => Adenylated molybdopterin. ATP + Molybdopterin <=> Diphosphate + Adenylated molybdopterin (R09726, EC 2.7.7.75). Catalysed by molybdopterin adenylyltransferase: A3L09_05775.
(5) Adenylated molybdopterin => Molybdoenzyme molybdenum cofactor. Adenylated molybdopterin + Molybdate <=> Molybdoenzyme molybdenum cofactor + AMP + H2O (R09735, EC 2.10.1.1). Catalysed by molybdopterin molybdotransferase: A3L09_05785, A3L09_02865.

[Further reactions]
  6-(Hydroxymethyl)-7,8-dihydropterin => 6-Hydroxymethyl-7,8-dihydropterin diphosphate. ATP + 6-(Hydroxymethyl)-7,8-dihydropterin <=> AMP + 6-Hydroxymethyl-7,8-dihydropterin diphosphate (R03503, EC 2.7.6.3). Catalysed by 2-amino-4-hydroxy-6-hydroxymethyldihydropteridine diphosphokinase: A3L09_03850.
  6-(Hydroxymethyl)-7,8-dihydropterin => Dihydropteroate. 6-(Hydroxymethyl)-7,8-dihydropterin + 4-Aminobenzoate <=> Dihydropteroate + H2O (R03066, EC 2.5.1.15). Catalysed by dihydropteroate synthase: A3L09_05400.
  6-Hydroxymethyl-7,8-dihydropterin diphosphate => Dihydropteroate. 6-Hydroxymethyl-7,8-dihydropterin diphosphate + 4-Aminobenzoate <=> Diphosphate + Dihydropteroate (R03067, EC 2.5.1.15). Catalysed by dihydropteroate synthase: A3L09_05400.
  GTP => 2,5-Diamino-6-(5-phospho-D-ribosylamino)pyrimidin-4(3H)-one. GTP + 4 H2O <=> Formate + 2,5-Diamino-6-(5-phospho-D-ribosylamino)pyrimidin-4(3H)-one + 2 Orthophosphate (R00425, EC 3.5.4.25). Catalysed by 3,4-dihydroxy 2-butanone 4-phosphate synthase / GTP cyclohydrolase II: A3L09_06355.
  7,8-Dihydroneopterin 3'-triphosphate => 6-Carboxy-5,6,7,8-tetrahydropterin. 7,8-Dihydroneopterin 3'-triphosphate + H2O <=> 6-Carboxy-5,6,7,8-tetrahydropterin + Acetaldehyde + Triphosphate (R09959, EC 4.1.2.50). Catalysed by 6-pyruvoyltetrahydropterin/6-carboxytetrahydropterin synthase: A3L09_03535.
  6-Carboxy-5,6,7,8-tetrahydropterin => 7-Carboxy-7-carbaguanine. 6-Carboxy-5,6,7,8-tetrahydropterin <=> 7-Carboxy-7-carbaguanine + Ammonia (R10002, EC 4.3.99.3). Catalysed by 7-carboxy-7-deazaguanine synthase: A3L09_05875.
  7-Carboxy-7-carbaguanine => 7-Cyano-7-carbaguanine. 2 ATP + Ammonia + 7-Carboxy-7-carbaguanine <=> 2 AMP + 2 Diphosphate + 7-Cyano-7-carbaguanine (R09978, EC 6.3.4.20). Catalysed by 7-cyano-7-deazaguanine synthase: A3L09_00415.
  7,8-Dihydroneopterin 3'-triphosphate => 6-Pyruvoyltetrahydropterin. 7,8-Dihydroneopterin 3'-triphosphate <=> 6-Pyruvoyltetrahydropterin + Triphosphate (R04286, EC 4.2.3.12). Catalysed by 6-pyruvoyltetrahydropterin/6-carboxytetrahydropterin synthase: A3L09_03535.
  GTP => 7,8-Dihydroneopterin 2',3'-cyclic phosphate. GTP + H2O <=> 7,8-Dihydroneopterin 2',3'-cyclic phosphate + Formate + Diphosphate (R10348, EC 3.5.4.39). Catalysed by GTP cyclohydrolase IV: A3L09_06655.
  Dihydroneopterin phosphate => 6-(Hydroxymethyl)-7,8-dihydropterin. Dihydroneopterin phosphate <=> 6-(Hydroxymethyl)-7,8-dihydropterin + Glycolaldehyde phosphate (R11718, EC 4.1.2.59). Catalysed by dihydroneopterin phosphate aldolase: A3L09_06605.
  4-(beta-D-Ribofuranosyl)aniline 5'-phosphate + 6-Hydroxymethyl-7,8-dihydropterin diphosphate => N-[(7,8-Dihydropterin-6-yl)methyl]-4-(beta-D-ribofuranosyl)aniline 5'-phosphate. 6-Hydroxymethyl-7,8-dihydropterin diphosphate + 4-(beta-D-Ribofuranosyl)aniline 5'-phosphate <=> N-[(7,8-Dihydropterin-6-yl)methyl]-4-(beta-D-ribofuranosyl)aniline 5'-phosphate + Diphosphate (R10339, EC 2.5.1.105). Catalysed by 7,8-dihydropterin-6-yl-methyl-4-(beta-D-ribofuranosyl)aminobenzene 5'-phosphate synthase: A3L09_05930, A3L09_09360, A3L09_09430.
  Molybdoenzyme molybdenum cofactor => Guanylyl molybdenum cofactor. Molybdoenzyme molybdenum cofactor + GTP <=> Guanylyl molybdenum cofactor + Diphosphate (R11581, EC 2.7.7.77). Catalysed by molybdenum cofactor guanylyltransferase: A3L09_03425.
  5-Phospho-alpha-D-ribose 1-diphosphate + 4-Hydroxybenzoate => 4-(beta-D-Ribofuranosyl)phenol 5'-phosphate. 5-Phospho-alpha-D-ribose 1-diphosphate + 4-Hydroxybenzoate <=> 4-(beta-D-Ribofuranosyl)phenol 5'-phosphate + CO2 + Diphosphate (R11102, EC 2.4.2.54). Catalysed by beta-ribofuranosylaminobenzene 5'-phosphate synthase: A3L09_05405, A3L09_02260.

Name of this pathway: Folate biosynthesis - Thermococcus profundus
KEGG pathway tprf00790
Class: Metabolism > Metabolism of cofactors and vitamins

[Modules complete in this genome]
  Molybdenum cofactor biosynthesis, GTP => molybdenum cofactor (M00880)
